Beta-alanine biosynthesis in Cocos nucifera

Class: Amino-acid biosynthesis. Proteins placed by automatic annotation (unreviewed entries).

Other members. Genes: COCNU_03G002940 (A0A8K0I2P8), COCNU_08G002210 (A0A8K0IHG4)
